Transport, extracellular in Desulfovibrio litoralis DSM 11393
Subsystem of EMBL GEMs Desulfovibrio litoralis DSM 11393, a genome-scale metabolic model of Desulfovibrio litoralis DSM 11393. It holds 28 reactions and 14 genes.
The model file names no subsystems; reactions are grouped by the subsystem or pathway that their identifiers have in BiGG, VMH, KEGG or MetaCyc, so a group may be only a fragment of its pathway.

- Acetaldehyde [extracellular space] <-> Acetaldehyde [cytosol]. Acetaldehyde reversible transport, spontaneous (no gene).
- L-Alanine [extracellular space] + H+ [extracellular space] <-> L-Alanine [cytosol] + H+ [cytosol]. L alanine reversible transport via proton symport, encoded by WP_072697105.1.
- L-Alanine [extracellular space] + Sodium [extracellular space] -> L-Alanine [cytosol] + Sodium [cytosol]. Alanine-Sodium symporter, encoded by WP_072696211.1.
- Benzoate [extracellular space] <-> Benzoate [cytosol]. Benzoate transport (diffusion), spontaneous (no gene).
- CO2 [extracellular space] <-> CO2 [cytosol]. CO2 transporter via diffusion, spontaneous (no gene).
- ATP [cytosol] + H2O [cytosol] + Meso-2,6-Diaminoheptanedioate [extracellular space] -> Meso-2,6-Diaminoheptanedioate [cytosol] + ADP [cytosol] + H+ [cytosol] + Phosphate [cytosol]. M-diaminopimelic acid ABC transport, no gene assigned.
- H+ [extracellular space] + D-Lactate [extracellular space] <-> H+ [cytosol] + D-Lactate [cytosol]. D lactate transport via proton symport, encoded by WP_072697046.1 or WP_072697275.1.
- Ethanolamine [extracellular space] <-> Ethanolamine [cytosol]. Ethanolamine transport via diffusion  extracellular, no gene assigned.
- Glycolate [extracellular space] + H+ [extracellular space] <-> Glycolate [cytosol] + H+ [cytosol]. Glycolate transport via proton symport, reversible, encoded by WP_072697046.1 or WP_072697275.1.
- Guanine [extracellular space] + H+ [extracellular space] -> Guanine [cytosol] + H+ [cytosol]. Guanine reversible transport via proton symport, encoded by WP_072696727.1.
- H2O [extracellular space] <-> H2O [cytosol]. H2O transport via diffusion, spontaneous (no gene).
- Hydrogen sulfide [extracellular space] <-> Hydrogen sulfide [cytosol]. H2St, spontaneous (no gene).
- H+ [extracellular space] + Hypoxanthine [extracellular space] -> H+ [cytosol] + Hypoxanthine [cytosol]. Hypoxanthine reversible transport via proton symport, encoded by WP_072696727.1.
- H+ [extracellular space] + Potassium [extracellular space] -> H+ [cytosol] + Potassium [cytosol]. Potassium reversible transport  via proton symport, encoded by WP_072696307.1 or WP_072697757.1.
- H+ [extracellular space] + L-Lactate [extracellular space] <-> H+ [cytosol] + L-Lactate [cytosol]. L lactate reversible transport via proton symport, encoded by WP_072697046.1 or WP_072697275.1.
- H+ [extracellular space] + L-Methionine [extracellular space] <-> H+ [cytosol] + L-Methionine [cytosol]. L methionine reversible transport via proton symport, no gene assigned.
- Sodium [cytosol] + H+ [extracellular space] -> H+ [cytosol] + Sodium [extracellular space]. Sodium proton antiporter  HNA is 11, encoded by WP_072695458.1 or WP_072696932.1.
- Ammonium [extracellular space] <-> Ammonium [cytosol]. Ammonia reversible transport, spontaneous (no gene).
- Nitric oxide [extracellular space] <-> Nitric oxide [cytosol]. NO transport (diffusion), no gene assigned.
- O2 [extracellular space] <-> O2 [cytosol]. O2 transport  diffusion, spontaneous (no gene).
- H+ [extracellular space] + Phosphate [extracellular space] <-> H+ [cytosol] + Phosphate [cytosol]. Phosphate reversible transport via symport, encoded by WP_072697838.1.
- Sodium [extracellular space] + (R)-Pantothenate [extracellular space] <-> Sodium [cytosol] + (R)-Pantothenate [cytosol]. Pantothenate sodium symporter, encoded by WP_072697051.1.
- H+ [extracellular space] + L-Proline [extracellular space] <-> H+ [cytosol] + L-Proline [cytosol]. L proline reversible transport via proton symport, encoded by WP_072696643.1.
- Sodium [extracellular space] + L-Proline [extracellular space] -> Sodium [cytosol] + L-Proline [cytosol]. Na+/Proline-L symporter, encoded by WP_072696643.1.
- Pyridoxine [extracellular space] <-> Pyridoxine [cytosol]. Pyridoxine transport via diffusion, no gene assigned.
- 2 Sodium [extracellular space] + Sulfate [extracellular space] -> 2 Sodium [cytosol] + Sulfate [cytosol]. SO4t4 2, encoded by WP_072695262.1.
- Spermidine [cytosol] + H+ [extracellular space] -> H+ [cytosol] + Spermidine [extracellular space]. Spermidine transport out via proton antiport, encoded by WP_084650534.1.
- H+ [extracellular space] + Xanthosine [extracellular space] <-> H+ [cytosol] + Xanthosine [cytosol]. Xanthosine transport in via proton symport, no gene assigned.